Galactose metabolism in Parapedobacter composti

Class: Carbohydrate metabolism. Proteins placed by automatic annotation (unreviewed entries).

Member: UDP-glucose 4-epimerase (EC 5.1.3.2). Genes: SAMN05421747_111141 (A0A1I1JCY2)
  UDP-alpha-D-glucose = UDP-alpha-D-galactose [RHEA:22168]
